Lipoic acid metabolism - Saccharomycodes ludwigii
KEGG pathway slud00785
Organism: Saccharomycodes ludwigii (Eukaryotes > Fungi > Ascomycetes > Saccharomycetes)
Projected from a reference pathway through KEGG orthologs, so not all of it need apply to this organism.
Class: Metabolism > Metabolism of cofactors and vitamins

Pyruvate oxidation, pyruvate => acetyl-CoA (module M00307, complete in this genome)
Step 1: Pyruvate + Thiamin diphosphate => 2-(alpha-Hydroxyethyl)thiamine diphosphate. Pyruvate + Thiamin diphosphate <=> 2-(alpha-Hydroxyethyl)thiamine diphosphate + CO2 (R00014, EC 1.2.4.1). Catalysed by pyruvate dehydrogenase E1 component subunit alpha: SCDLUD_001682; pyruvate dehydrogenase E1 component subunit beta: SCDLUD_000990.
Step 2: 2-(alpha-Hydroxyethyl)thiamine diphosphate + Enzyme N6-(lipoyl)lysine <=> [Dihydrolipoyllysine-residue acetyltransferase] S-acetyldihydrolipoyllysine + Thiamin diphosphate (R03270, EC 1.2.4.1). Catalysed by pyruvate dehydrogenase E1 component subunit alpha: SCDLUD_001682; pyruvate dehydrogenase E1 component subunit beta: SCDLUD_000990.
Step 3: [Dihydrolipoyllysine-residue acetyltransferase] S-acetyldihydrolipoyllysine => Acetyl-CoA + Enzyme N6-(dihydrolipoyl)lysine. Acetyl-CoA + Enzyme N6-(dihydrolipoyl)lysine <=> CoA + [Dihydrolipoyllysine-residue acetyltransferase] S-acetyldihydrolipoyllysine (R02569, EC 2.3.1.12). Catalysed by pyruvate dehydrogenase E2 component (dihydrolipoyllysine-residue acetyltransferase): SCDLUD_002816.
Alternative to steps 1-3: Pyruvate => Acetyl-CoA. Pyruvate + CoA + NAD+ <=> Acetyl-CoA + CO2 + NADH + H+ (R00209, EC 1.2.1.104). Catalysed by pyruvate dehydrogenase E1 component subunit alpha: SCDLUD_001682; pyruvate dehydrogenase E1 component subunit beta: SCDLUD_000990; dihydrolipoyl dehydrogenase: SCDLUD_000692; pyruvate dehydrogenase E2 component (dihydrolipoyllysine-residue acetyltransferase): SCDLUD_002816.
Step 4: Enzyme N6-(dihydrolipoyl)lysine <=> Enzyme N6-(lipoyl)lysine. Enzyme N6-(dihydrolipoyl)lysine + NAD+ <=> Enzyme N6-(lipoyl)lysine + NADH + H+ (R07618, EC 1.8.1.4). Catalysed by dihydrolipoyl dehydrogenase: SCDLUD_000692.

Glycine cleavage system (module M00621, complete in this genome)
Step 1: Glycine + Lipoylprotein <=> [Protein]-S8-aminomethyldihydrolipoyllysine + CO2 (R03425, EC 1.4.4.2). Catalysed by glycine cleavage system P protein (glycine dehydrogenase): SCDLUD_001166.
Step 2: [Protein]-S8-aminomethyldihydrolipoyllysine + Tetrahydrofolate <=> Dihydrolipoylprotein + 5,10-Methylenetetrahydrofolate + Ammonia (R04125, EC 2.1.2.10). Catalysed by glycine cleavage system T protein (aminomethyltransferase): SCDLUD_003617.
Step 3: Dihydrolipoylprotein <=> Lipoylprotein. Dihydrolipoylprotein + NAD+ <=> Lipoylprotein + NADH + H+ (R03815, EC 1.8.1.4). Catalysed by dihydrolipoyl dehydrogenase: SCDLUD_000692.
Step 4: From the substrate of step 2: Glycine + Tetrahydrofolate => Ammonia + 5,10-Methylenetetrahydrofolate. Glycine + Tetrahydrofolate + NAD+ <=> 5,10-Methylenetetrahydrofolate + Ammonia + CO2 + NADH + H+ (R01221, EC 1.4.1.27). Catalysed by glycine cleavage system P protein (glycine dehydrogenase): SCDLUD_001166; dihydrolipoyl dehydrogenase: SCDLUD_000692; glycine cleavage system T protein (aminomethyltransferase): SCDLUD_003617; glycine cleavage system H protein: SCDLUD_003347.

Lipoic acid biosynthesis, eukaryotes, octanoyl-ACP => dihydrolipoyl-H (module M00882, complete in this genome)
Step 1: Octanoyl-[acp] => [Glycine cleavage system H]-N6-octanoyl-L-lysine. Octanoyl-[acp] + Glycine cleavage system H <=> [Glycine cleavage system H]-N6-octanoyl-L-lysine + Acyl-carrier protein (R12428, EC 2.3.1.181). Catalysed by lipoyl(octanoyl) transferase 2: SCDLUD_001878.
Step 2: [Glycine cleavage system H]-N6-octanoyl-L-lysine => Dihydrolipoylprotein. [Glycine cleavage system H]-N6-octanoyl-L-lysine + [Fe-S] cluster scaffold protein carrying a [4Fe-4S]2+ cluster + 2 S-Adenosyl-L-methionine + 2 Reduced [2Fe-2S] ferredoxin + 8 H+ <=> Dihydrolipoylprotein + [Fe-S] cluster scaffold protein + 2 Hydrogen sulfide + 4 Fe2+ + 2 L-Methionine + 2 5'-Deoxyadenosine + 2 Oxidized [2Fe-2S] ferredoxin (R12424, EC 2.8.1.8). Catalysed by lipoyl synthase: SCDLUD_002079.

Further reactions
[Lipoyl-carrier protein E2]-N6-octanoyl-L-lysine => Enzyme N6-(dihydrolipoyl)lysine. [Lipoyl-carrier protein E2]-N6-octanoyl-L-lysine + [Fe-S] cluster scaffold protein carrying a [4Fe-4S]2+ cluster + 2 S-Adenosyl-L-methionine + 2 Reduced [2Fe-2S] ferredoxin + 8 H+ <=> Enzyme N6-(dihydrolipoyl)lysine + [Fe-S] cluster scaffold protein + 2 Hydrogen sulfide + 4 Fe2+ + 2 L-Methionine + 2 5'-Deoxyadenosine + 2 Oxidized [2Fe-2S] ferredoxin (R12423, EC 2.8.1.8). Catalysed by lipoyl synthase: SCDLUD_002079.
2-Oxoglutarate + Thiamin diphosphate => 3-Carboxy-1-hydroxypropyl-ThPP. 2-Oxoglutarate + Thiamin diphosphate <=> 3-Carboxy-1-hydroxypropyl-ThPP + CO2 (R00621, EC 1.2.4.2). Catalysed by 2-oxoglutarate dehydrogenase E1 component: SCDLUD_002804.
3-Carboxy-1-hydroxypropyl-ThPP + Enzyme N6-(lipoyl)lysine <=> [Dihydrolipoyllysine-residue succinyltransferase] S-succinyldihydrolipoyllysine + Thiamin diphosphate (R03316, EC 1.2.4.2). Catalysed by 2-oxoglutarate dehydrogenase E1 component: SCDLUD_002804.
[Dihydrolipoyllysine-residue succinyltransferase] S-glutaryldihydrolipoyllysine => Enzyme N6-(dihydrolipoyl)lysine + Glutaryl-CoA. Glutaryl-CoA + Enzyme N6-(dihydrolipoyl)lysine <=> CoA + [Dihydrolipoyllysine-residue succinyltransferase] S-glutaryldihydrolipoyllysine (R02571, EC 2.3.1.61). Catalysed by 2-oxoglutarate dehydrogenase E2 component (dihydrolipoamide succinyltransferase): SCDLUD_001772.
[Dihydrolipoyllysine-residue succinyltransferase] S-succinyldihydrolipoyllysine => Succinyl-CoA + Enzyme N6-(dihydrolipoyl)lysine. Succinyl-CoA + Enzyme N6-(dihydrolipoyl)lysine <=> CoA + [Dihydrolipoyllysine-residue succinyltransferase] S-succinyldihydrolipoyllysine (R02570, EC 2.3.1.61). Catalysed by 2-oxoglutarate dehydrogenase E2 component (dihydrolipoamide succinyltransferase): SCDLUD_001772.

Modules complete in this genome
Glycine cleavage system (M00621)
Pyruvate oxidation, pyruvate => acetyl-CoA (M00307)
Lipoic acid biosynthesis, eukaryotes, octanoyl-ACP => dihydrolipoyl-H (M00882)
